Organism: Psilocybe cyanescens. Proteins placed by automatic annotation (unreviewed entries).

Sub-pathway: (R)-lactate from methylglyoxal
Step 1 of 2: lactoylglutathione lyase (EC 4.4.1.5). Genes: CVT25_000178 (A0A409XQI7)
  (R)-S-lactoylglutathione = methylglyoxal + glutathione [RHEA:19069]
Step 2 of 2: hydroxyacylglutathione hydrolase (EC 3.1.2.6). Genes: CVT25_011807 (A0A409WJ61)
  an S-(2-hydroxyacyl)glutathione + H2O = a 2-hydroxy carboxylate + glutathione + H(+) [RHEA:21864]

Pathway: methylglyoxal degradation (secondary metabolite metabolism) in Psilocybe cyanescens.
